Clade-specific metabolism > Brassicaceae > glucosinolate degradation > epithiospecifier modifier protein (ESM)
Arabidopsis thaliana, MapMan bin assignment (MapMan store resource 532)

Identifier: 30.1.2.4
Parent bin: Clade-specific metabolism > Brassicaceae > glucosinolate degradation

Genes assigned to this bin (1):
- ESM1 (GDSL-like lipase/acylhydrolase superfamily protein)
